EMBL GEMs Aeromonas eucrenophila CECT 4224: Valine, leucine, and isoleucine metabolism
Organism: Aeromonas eucrenophila CECT 4224
19 reactions and 19 genes.
The model file names no subsystems; reactions are grouped by the subsystem or pathway that their identifiers have in BiGG, VMH, KEGG or MetaCyc, so a group may be only a fragment of its pathway.

1. 3-hydroxyisobutyryl-CoA hydrolase, EC 3.1.2.4
   H2O + (S)-3-Hydroxyisobutyryl-CoA => CoA + H+ + 3-Hydroxy-2-methylpropanoate  (cytosol)

2. 3-hydroxyisobutyrate dehydrogenase, EC 1.1.1.35
   NAD+ + 3-Hydroxy-2-methylpropanoate => H+ + NADH + (S)-Methylmalonate semialdehyde  (cytosol)
   Genes: WP_042638552.1

3. Acyl CoA dehydrogenase  isobutyryl CoA, EC 1.3.99.2
   O2 + 2 Isobutyryl-CoA => 2 H2O + 2 2-Methylprop-2-enoyl-CoA  (cytosol)
   Genes: WP_042638557.1

4. Dihydroxy-acid dehydratase (2,3-dihydroxy-3-methylbutanoate), EC 4.2.1.9
   (R)-2,3-Dihydroxy-3-methylbutanoate => 3-Methyl-2-oxobutanoate + H2O  (cytosol)
   Genes: WP_042638652.1 or WP_042644631.1

5. 2-isopropylmalate synthase, EC 2.3.3.13
   3-Methyl-2-oxobutanoate + Acetyl-CoA + H2O => 3-Carboxy-3-hydroxy-4-methylpentanoate + CoA + H+  (cytosol)
   Genes: WP_042640423.1 or WP_042644738.1

6. 2-isopropylmalate hydratase, EC 4.2.1.33
   2-Isopropylmaleate + H2O <=> 3-Carboxy-3-hydroxy-4-methylpentanoate  (cytosol)
   Genes: WP_042644732.1 and WP_042644734.1

7. Valine transaminase, EC 2.6.1.6
   2-Oxoglutarate + L-Valine <=> 3-Methyl-2-oxobutanoate + L-Glutamate  (cytosol)
   Genes: WP_042644633.1

8. Valine-pyruvate aminotransferase, EC 2.6.1.66
   3-Methyl-2-oxobutanoate + L-Alanine => Pyruvate + L-Valine  (cytosol)
   Genes: WP_042641081.1

9. 2-aceto-2-hydroxybutanoate synthase, EC 2.2.1.6
   2-Oxobutanoate + H+ + Pyruvate => (S)-2-Aceto-2-hydroxybutanoate + CO2  (cytosol)
   Genes: (WP_005311605.1 and WP_042644746.1) or (WP_042644635.1 and WP_042644637.1)

10. Ketol-acid reductoisomerase (2-Acetolactate), EC 1.1.1.86
   (S)-2-Aceto-2-hydroxybutanoate + H+ + NADPH <=> (R)-2,3-Dihydroxy-3-methylpentanoate + NADP+  (cytosol)
   Genes: WP_042644688.1

11. Dihydroxy-acid dehydratase (2,3-dihydroxy-3-methylpentanoate), EC 4.2.1.9
   (R)-2,3-Dihydroxy-3-methylpentanoate => (S)-3-Methyl-2-oxopentanoate + H2O  (cytosol)
   Genes: WP_042638652.1 or WP_042644631.1

12. Isoleucine transaminase, EC 2.6.1.42
   2-Oxoglutarate + L-Isoleucine <=> (S)-3-Methyl-2-oxopentanoate + L-Glutamate  (cytosol)
   Genes: WP_042644633.1

13. Leucine transaminase (irreversible), EC 2.6.1.67
   4-Methyl-2-oxopentanoate + L-Glutamate => 2-Oxoglutarate + L-Leucine  (cytosol)
   Genes: WP_042639072.1 or WP_042644633.1

14. Acetolactate synthase, EC 2.2.1.6
   H+ + 2 Pyruvate => (S)-2-Acetolactate + CO2  (cytosol)
   Genes: (WP_005311605.1 and WP_042644746.1) or (WP_042644635.1 and WP_042644637.1)

15. Ketol-acid reductoisomerase (2,3-dihydroxy-3-methylbutanoate), EC 1.1.1.86
   (R)-2,3-Dihydroxy-3-methylbutanoate + NADP+ <=> (S)-2-Acetolactate + H+ + NADPH  (cytosol)
   Genes: WP_042644688.1

16. 3-isopropylmalate dehydrogenase, EC 1.1.1.85
   3-Carboxy-2-hydroxy-4-methylpentanoate + NAD+ => 3-Carboxy-4-methyl-2-oxopentanoate + H+ + NADH  (cytosol)
   Genes: WP_042644736.1

17. 2-Oxo-4-methyl-3-carboxypentanoate decarboxylation, EC 1.1.1.85
   3-Carboxy-4-methyl-2-oxopentanoate + H+ => 4-Methyl-2-oxopentanoate + CO2  (cytosol)
   Genes: WP_042644736.1 (can also be spontaneous)

18. 3-isopropylmalate dehydratase, EC 4.2.1.33
   3-Carboxy-2-hydroxy-4-methylpentanoate <=> 2-Isopropylmaleate + H2O  (cytosol)
   Genes: WP_042644732.1 and WP_042644734.1

19. L-threonine deaminase, EC 4.3.1.19
   L-Threonine => 2-Oxobutanoate + Ammonium  (cytosol)
   Genes: WP_042638464.1 or WP_042644629.1